Carbohydrate metabolism > nucleotide sugar biosynthesis > GDP-D-mannose biosynthesis > GDP-D-mannose pyrophosphorylase (VTC1)
Digitaria exilis, MapMan bin assignment (PLAZA 5.0)

Identifier: 3.13.1.1
Parent bin: Carbohydrate metabolism > nucleotide sugar biosynthesis > GDP-D-mannose biosynthesis

Genes assigned to this bin (4):
- Dexi5A01G0032420
- Dexi9A01G0040140
- Dexi9B01G0039250
- Dexi5B01G0032560
